L-leucine biosynthesis in Limimaricola cinnabarinus

Class: Amino-acid biosynthesis. Proteins placed by automatic annotation (unreviewed entries).

Sub-pathway: L-leucine from 3-methyl-2-oxobutanoate
Step 1 of 4: 2-isopropylmalate synthase (EC 2.3.3.13). Genes: leuA (CJ301_11930, A0A2G1MET1)
  3-methyl-2-oxobutanoate + acetyl-CoA + H2O = (2S)-2-isopropylmalate + CoA + H(+) [RHEA:21524]
Step 2 of 4: 3-isopropylmalate dehydratase (EC 4.2.1.33). Genes: leuC (CJ301_06365, A0A2G1MHW7), leuD (CJ301_06360, A0A2G1MHY7)
  (2R,3S)-3-isopropylmalate = (2S)-2-isopropylmalate [RHEA:32287]
Step 3 of 4: 3-isopropylmalate dehydrogenase (EC 1.1.1.85). Genes: leuB (CJ301_06345, A0A2G1MHW6)
  (2R,3S)-3-isopropylmalate + NAD(+) = 4-methyl-2-oxopentanoate + CO2 + NADH [RHEA:32271]
Step 4 of 4: branched-chain-amino-acid transaminase (EC 2.6.1.42). Genes: ilvE (CJ301_14205, A0A2G1MDQ5)
  L-leucine + 2-oxoglutarate = 4-methyl-2-oxopentanoate + L-glutamate [RHEA:18321]
  L-valine + 2-oxoglutarate = 3-methyl-2-oxobutanoate + L-glutamate [RHEA:24813]
  L-isoleucine + 2-oxoglutarate = (S)-3-methyl-2-oxopentanoate + L-glutamate [RHEA:24801]
